L-phenylalanine biosynthesis in Musa acuminata subsp. malaccensis

Class: Amino-acid biosynthesis. Proteins placed by automatic annotation (unreviewed entries).

Sub-pathway: L-phenylalanine from L-arogenate
Step 1 of 1: arogenate dehydratase (EC 4.2.1.91). Genes: Ma00_g03020 (A0A804HMS8), Ma03_g23960 (A0A804IFL2), Ma08_g07450 (A0A804K3Y6), Ma08_g19500 (A0A804K8G2), Ma08_g33410 (A0A804KDN4)
  L-arogenate + H(+) = L-phenylalanine + CO2 + H2O [RHEA:12536]

Sub-pathway: phenylpyruvate from prephenate
Step 1 of 1: prephenate dehydratase (EC 4.2.1.51); arogenate dehydratase (EC 4.2.1.91). Genes: Ma04_g30170 (A0A804IVL7), Ma06_g17080 (A0A804JH72), Ma10_g13460 (A0A804KVS9)
  prephenate + H(+) = 3-phenylpyruvate + CO2 + H2O [RHEA:21648]
  L-arogenate + H(+) = L-phenylalanine + CO2 + H2O [RHEA:12536]
